Selenocysteinyl-tRNA(Sec) biosynthesis in Pyramidobacter porci

Class: Aminoacyl-tRNA biosynthesis. Proteins placed by automatic annotation (unreviewed entries).

Sub-pathway: L-seryl-tRNA(Sec) from L-serine and tRNA(Sec)
Step 1 of 1: serine--tRNA ligase (EC 6.1.1.11). Genes: serS (FYJ74_03635, A0A6L5YA10)
  tRNA(Ser) + L-serine + ATP = L-seryl-tRNA(Ser) + AMP + diphosphate + H(+) [RHEA:12292]
  tRNA(Sec) + L-serine + ATP = L-seryl-tRNA(Sec) + AMP + diphosphate + H(+) [RHEA:42580]

Sub-pathway: selenocysteinyl-tRNA(Sec) from L-seryl-tRNA(Sec) (bacterial route)
Step 1 of 1: L-seryl-tRNA(Sec) selenium transferase (EC 2.9.1.1). Genes: selA (FYJ74_08655, A0A6L5YD28)
  L-seryl-tRNA(Sec) + selenophosphate + H(+) = L-selenocysteinyl-tRNA(Sec) + phosphate [RHEA:22728]
